Multi-process regulation > phosphatidylinositol and inositol phosphate system > degradation > phosphoinositide 3-phosphatase (PTEN)
Malus domestica, MapMan bin assignment (PLAZA 5.0)

Identifier: 27.5.2.5
Parent bin: Multi-process regulation > phosphatidylinositol and inositol phosphate system > degradation

Genes assigned to this bin (5):
- MD02G1177900
- MD05G1087100
- MD09G1060900
- MD15G1287800
- MD17G1056300
